Organism: Arenibacter nanhaiticus. Proteins placed by automatic annotation (unreviewed entries).

Member: 3-deoxy-8-phosphooctulonate synthase (EC 2.5.1.55). Genes: SAMN04487911_12343 (A0A1M6JWK2)
  D-arabinose 5-phosphate + phosphoenolpyruvate + H2O = 3-deoxy-alpha-D-manno-2-octulosonate-8-phosphate + phosphate [RHEA:14053]

Pathway: lipopolysaccharide biosynthesis (bacterial outer membrane biogenesis) in Arenibacter nanhaiticus.
